Protein biosynthesis > organelle machinery > mitochondrial ribosome > small ribosomal subunit proteome > component mtRPS11
Lotus japonicus, MapMan bin assignment (PLAZA 5.0)

Identifier: 17.7.1.2.9
Parent bin: Protein biosynthesis > organelle machinery > mitochondrial ribosome > small ribosomal subunit proteome

Genes assigned to this bin (1):
- Lj2g0010245
